One subsystem of EMBL GEMs Amycolatopsis methanolica 239, a genome-scale metabolic model of Amycolatopsis methanolica 239: 58 reactions and 1 gene.
The model file names no subsystems; reactions are grouped by the subsystem or pathway that their identifiers have in BiGG, VMH, KEGG or MetaCyc, so a group may be only a fragment of its pathway.

1. 3 hydroxyphenylacetic acid transport via diffusion extracellular to periplasm
   3 Hydroxyphenylacetic acid [extracellular space] <=> 3 Hydroxyphenylacetic acid [periplasm]
   Genes: WP_017981502.1

2. 5-Dehydro-D-gluconate transport via diffusion (extracellular to periplasm)
   5-Dehydro-D-gluconate [extracellular space] <=> 5-Dehydro-D-gluconate [periplasm]

3. Alpha-ketoglutarate transport via diffusion (extracellular to periplasm)
   2-Oxoglutarate [extracellular space] <=> 2-Oxoglutarate [periplasm]

4. AMP transport via diffusion (extracellular to periplasm)
   AMP [extracellular space] <=> AMP [periplasm]

5. Arsenite transport via diffusion (extracellular to periplasm)
   Arsenite [extracellular space] <=> Arsenite [periplasm]

6. L-aspartate transport via diffusion (extracellular to periplasm)
   L-Aspartate [extracellular space] <=> L-Aspartate [periplasm]

7. Butanesulfonate transport via diffusion (extracellular to periplasm)
   Butanesulfonate [extracellular space] <=> Butanesulfonate [periplasm]

8. Butyrate transport via diffusion (extracellular to periplasm)
   Butyrate (n-C4:0) [extracellular space] <=> Butyrate (n-C4:0) [periplasm]

9. Calcium (Ca+2) transport via diffusion (extracellular to periplasm), EC 3.6.3.8
   Calcium [extracellular space] <=> Calcium [periplasm]

10. Cadmium (Cd+2) transport via diffusion (extracellular to periplasm)
   Cadmium [extracellular space] <=> Cadmium [periplasm]

11. Choline transport via diffusion (extracellular to periplasm)
   Choline [extracellular space] <=> Choline [periplasm]

12. Cellobiose transport transport via diffusion extracellular to periplasm
   Cellobiose [extracellular space] <=> Cellobiose [periplasm]
   Genes: WP_017981502.1

13. Cellobiose transport via permease
   Cellobiose [periplasm] => Cellobiose [cytosol]

14. CMP transport via diffusion (extracellular to periplasm)
   CMP [extracellular space] <=> CMP [periplasm]

15. Cobalt (Co+2) transport via diffusion (extracellular to periplasm)
   Co2+ [extracellular space] <=> Co2+ [periplasm]

16. L-carnitine transport via diffusion (extracellular to periplasm)
   L-Carnitine [extracellular space] <=> L-Carnitine [periplasm]

17. DAMP transport via diffusion (extracellular to periplasm)
   DAMP [extracellular space] <=> DAMP [periplasm]

18. D-arabinose transport via diffusion (extracellular to periplasm)
   D Arabinose [extracellular space] <=> D Arabinose [periplasm]
   Genes: WP_017981502.1

19. Decanoate transport via diffusion (extracellular to periplasm)
   Decanoate (n-C10:0) [extracellular space] <=> Decanoate (n-C10:0) [periplasm]

20. DCMP transport via diffusion (extracellular to periplasm)
   DCMP [extracellular space] <=> DCMP [periplasm]

21. DGMP transport via diffusion (extracellular to periplasm)
   DGMP [extracellular space] <=> DGMP [periplasm]

22. Deoxyguanosine transport via diffusion (extracellular to periplasm)
   Deoxyguanosine [extracellular space] <=> Deoxyguanosine [periplasm]

23. D-lactate transport via diffusion (extracellular to periplasm)
   D-Lactate [extracellular space] <=> D-Lactate [periplasm]

24. DTMP transport via diffusion (extracellular to periplasm)
   DTMP [extracellular space] <=> DTMP [periplasm]

25. Ethanesulfonate transport via diffusion (extracellular to periplasm)
   Ethanesulfonate [extracellular space] <=> Ethanesulfonate [periplasm]

26. D-fructose transport via diffusion (extracellular to periplasm)
   D-Fructose [extracellular space] <=> D-Fructose [periplasm]

27. Fumarate transport via diffusion (extracellular to periplasm)
   Fumarate [extracellular space] <=> Fumarate [periplasm]

28. L-glutamate transport via diffusion (extracellular to periplasm)
   L-Glutamate [extracellular space] <=> L-Glutamate [periplasm]

29. Glycine betaine transport via diffusion (extracellular to periplasm)
   Glycine betaine [extracellular space] <=> Glycine betaine [periplasm]

30. GMP transport via diffusion (extracellular to periplasm)
   GMP [extracellular space] <=> GMP [periplasm]

31. H2O transport via diffusion (extracellular to periplasm)
   H2O [extracellular space] <=> H2O [periplasm]
   Genes: none (spontaneous)

32. L-histidine transport via diffusion (extracellular to periplasm)
   L-Histidine [extracellular space] <=> L-Histidine [periplasm]

33. L-idonate transport via diffusion (extracellular to periplasm)
   L-Idonate [extracellular space] <=> L-Idonate [periplasm]

34. L-isoleucine transport via diffusion (extracellular to periplasm)
   L-Isoleucine [extracellular space] <=> L-Isoleucine [periplasm]

35. IMP transport via diffusion (extracellular to periplasm)
   IMP [extracellular space] <=> IMP [periplasm]

36. Inositol transport via diffusion (extracellular to periplasm)
   Myo-Inositol [extracellular space] <=> Myo-Inositol [periplasm]

37. Isethionate transport via diffusion (extracellular to periplasm)
   Isethionic acid [extracellular space] <=> Isethionic acid [periplasm]

38. L-lactate transport via diffusion (extracellular to periplasm)
   L-Lactate [extracellular space] <=> L-Lactate [periplasm]

39. D-Malate transport via diffusion (extracellular to periplasm)
   D-Malate [extracellular space] <=> D-Malate [periplasm]

40. Malate transport via diffusion (extracellular to periplasm)
   L-Malate [extracellular space] <=> L-Malate [periplasm]

41. Melibiose transport via diffusion (extracellular to periplasm)
   Melibiose [extracellular space] <=> Melibiose [periplasm]

42. Magnesium (Mg+2) transport via diffusion (extracellular to periplasm)
   Magnesium [extracellular space] <=> Magnesium [periplasm]

43. Methanesulfonate transport via diffusion (extracellular to periplasm)
   Methanesulfonate [extracellular space] <=> Methanesulfonate [periplasm]

44. Ammonia transport via diffusion (extracellular to periplasm)
   Ammonium [extracellular space] <=> Ammonium [periplasm]
   Genes: none (spontaneous)

45. Nickel transport via diffusion (extracellular to periplasm)
   Nickel [extracellular space] <=> Nickel [periplasm]

46. Oxaloacetate transport via diffusion extracellular to periplasm, EC 5.3.2.2
   Oxaloacetate [extracellular space] <=> Oxaloacetate [periplasm]

47. Octanoate transport via diffusion (extracellular to periplasm)
   Octanoate (n-C8:0) [extracellular space] <=> Octanoate (n-C8:0) [periplasm]

48. Orotate transport via diffusion (extracellular to periplasm)
   Orotate [extracellular space] <=> Orotate [periplasm]

49. L-Prolinylglycine transport via diffusion (extracellular to periplasm)
   L-Prolinylglycine [extracellular space] <=> L-Prolinylglycine [periplasm]

50. Putrescine transport via diffusion (extracellular to periplasm)
   Putrescine [extracellular space] <=> Putrescine [periplasm]

51. Raffinose transport transport via diffusion extracellular to periplasm
   Raffinose [extracellular space] <=> Raffinose [periplasm]
   Genes: WP_017981502.1

52. Ribose transport via diffusion (extracellular to periplasm)
   D-Ribose [extracellular space] <=> D-Ribose [periplasm]

53. Shikimate transport via diffusion (extracellular to periplasm)
   Shikimate [extracellular space] <=> Shikimate [periplasm]

54. Sulfoaceate transport via diffusion (extracellular to periplasm)
   Sulfoacetate [extracellular space] <=> Sulfoacetate [periplasm]

55. D-tartrate transport via diffusion (extracellular to periplasm)
   D-tartrate [extracellular space] <=> D-tartrate [periplasm]

56. Taurine transport via diffusion (extracellular to periplasm)
   Taurine [extracellular space] <=> Taurine [periplasm]

57. Thymidine transport via diffusion (extracellular to periplasm)
   Thymidine [extracellular space] <=> Thymidine [periplasm]

58. UMP transport via diffusion (extracellular to periplasm)
   UMP [extracellular space] <=> UMP [periplasm]

Subsystem: Transport, Outer Membrane Porin